# Peroxisome - Fusarium verticillioides
KEGG pathway fvr04146
Organism: Fusarium verticillioides (Eukaryotes > Fungi > Ascomycetes > Sordariomycetes)
Projected from a reference pathway through KEGG orthologs, so not all of it need apply to this organism.
Class: Cellular Processes > Transport and catabolism

Peroxisomes are essential organelles that play a key role in redox signalling and lipid homeostasis. They contribute to many crucial metabolic processes such as fatty acid oxidation, biosynthesis of ether lipids and free radical detoxification. The biogenesis of peroxisomes starts with the early peroxins PEX3, PEX16 and PEX19 and proceeds via several steps. The import of membrane proteins into peroxisomes needs PEX19 for recognition, targeting and insertion via docking at PEX3. Matrix proteins in the cytosol are recognized by peroxisomal targeting signals (PTS) and transported to the docking complex at the peroxisomal membrane. Peroxisomes' deficiencies lead to severe and often fatal inherited peroxisomal disorders (PD). PDs are usually classified in two groups. The first group is disorders of peroxisome biogenesis which include Zellweger syndrome, and the second group is single peroxisomal enzyme deficiencies.

## Interactions and regulation (reference wiring, genes placed by orthology)
  Key: -> activation, -| inhibition, => induced expression, =| repressed expression, --- binding, -+- dissociation, ..> indirect effect, -/- lost interaction, ... state change.
  FVEG_08064 [PEX1] is linked to FVEG_06893 [PEX6] (relation type not given)
  FVEG_06097 [PEX7] is linked to FVEG_01301 [PEX5] (relation type not given)
  FVEG_01301 [PEX5] is linked to FVEG_03847 [PEX14] (relation type not given)
  FVEG_00529 [PEX13] is linked to FVEG_03847 [PEX14] (relation type not given)

## Genes
  FVEG_13116: hypothetical protein [K13335]
  FVEG_08254: hypothetical protein [K13336]
  FVEG_02652: hypothetical protein [K13337]
  FVEG_08064: hypothetical protein [K13338; EC 3.6.4.-]
  FVEG_06893: peroxisomal biogenesis factor 6 [K13339; EC 3.6.4.-]
  FVEG_06097: hypothetical protein [K13341]
  FVEG_01301: hypothetical protein [K13342]
  FVEG_03847: hypothetical protein [K13343]
  FVEG_00529: hypothetical protein [K13344]
  FVEG_06376: hypothetical protein [K13345]
  FVEG_08096: hypothetical protein [K13346; EC 2.3.2.27]
  FVEG_00460: hypothetical protein [K06664; EC 2.3.2.27, 2.3.2.36]
  FVEG_03451: hypothetical protein [K13347]
  FVEG_00452: protein SYM1 [K13348]
  FVEG_08647: hypothetical protein [K13348]
  FVEG_11687: hypothetical protein [K13348]
  FVEG_01088: hypothetical protein [K13350]
  FVEG_03828: hypothetical protein [K13352]
  FVEG_00755: hypothetical protein [K13354]
  FVEG_07137: hypothetical protein [K13354]
  FVEG_07156: hypothetical protein [K13354]
  FVEG_07989: alpha-methylacyl-CoA racemase [K01796; EC 5.1.99.4]
  FVEG_02958: hypothetical protein [K00477; EC 1.14.11.18]
  FVEG_16045: hypothetical protein [K00477; EC 1.14.11.18]
  FVEG_11982: acyl-CoA oxidase [K00232; EC 1.3.3.6]
  FVEG_11528: sterol carrier protein 2 [K08764; EC 2.3.1.176]
  FVEG_01806: acetyl-CoA acyltransferase [K07513; EC 2.3.1.16]
  FVEG_03315: acetyl-CoA acyltransferase [K07513; EC 2.3.1.16]
  FVEG_04053: acetyl-CoA acyltransferase [K07513; EC 2.3.1.16]
  FVEG_10433: acetyl-CoA acyltransferase [K07513; EC 2.3.1.16]
  FVEG_13890: acetyl-CoA acyltransferase [K07513; EC 2.3.1.16]
  FVEG_00866: 2,4-dienoyl-CoA reductase (NADPH2) [K13237; EC 1.3.1.124]
  FVEG_02800: hypothetical protein [K12663; EC 5.3.3.21]
  FVEG_04642: ATP-binding cassette, subfamily [K15628; EC 7.6.2.4]
  (ALD),: member 2 [K15628; EC 7.6.2.4]
  FVEG_09605: hypothetical protein [K15628; EC 7.6.2.4]
  FVEG_00326: hypothetical protein [K01897; EC 6.2.1.3]
  FVEG_02227: long-chain acyl-CoA synthetase [K01897; EC 6.2.1.3]
  FVEG_09497: long-chain acyl-CoA synthetase [K01897; EC 6.2.1.3]
  FVEG_12816: hypothetical protein [K01897; EC 6.2.1.3]
  FVEG_06944: hypothetical protein [K13239; EC 5.3.3.8]
  FVEG_06917: hypothetical protein [K03426; EC 3.6.1.22]
  FVEG_00717: carnitine O-acetyltransferase [K00624; EC 2.3.1.7]
  FVEG_07327: carnitine O-acetyltransferase [K00624; EC 2.3.1.7]
  FVEG_04521: mevalonate kinase [K00869; EC 2.7.1.36]
  FVEG_11573: alanine-glyoxylate transaminase/(R)-3-amino-2-methylpropionate-pyruvate transaminase [K00830; EC 2.6.1.44, 2.6.1.45, 2.6.1.51]
  FVEG_03267: hypothetical protein [K00273; EC 1.4.3.3]
  FVEG_06262: D-amino-acid oxidase [K00273; EC 1.4.3.3]
  FVEG_09824: D-amino-acid oxidase [K00273; EC 1.4.3.3]
  FVEG_09912: hypothetical protein [K00273; EC 1.4.3.3]
  FVEG_11222: hypothetical protein [K00273; EC 1.4.3.3]
  FVEG_03078: isocitrate dehydrogenase [NADP], mitochondrial [K00031; EC 1.1.1.42]
  FVEG_02095: hypothetical protein [K00306; EC 1.5.3.1, 1.5.3.7]
  FVEG_02131: hypothetical protein [K00306; EC 1.5.3.1, 1.5.3.7]
  FVEG_05609: hypothetical protein [K00306; EC 1.5.3.1, 1.5.3.7]
  FVEG_06803: hypothetical protein [K00306; EC 1.5.3.1, 1.5.3.7]
  FVEG_08398: hypothetical protein [K00306; EC 1.5.3.1, 1.5.3.7]
  FVEG_10722: hypothetical protein [K00306; EC 1.5.3.1, 1.5.3.7]
  FVEG_10805: hypothetical protein [K00306; EC 1.5.3.1, 1.5.3.7]
  FVEG_12057: proline dehydrogenase [K00306; EC 1.5.3.1, 1.5.3.7]
  FVEG_12954: hypothetical protein [K00306; EC 1.5.3.1, 1.5.3.7]
  FVEG_13073: hypothetical protein [K00306; EC 1.5.3.1, 1.5.3.7]
  FVEG_13875: hypothetical protein [K00306; EC 1.5.3.1, 1.5.3.7]
  FVEG_00558: hydroxymethylglutaryl-CoA lyase [K01640; EC 4.1.3.4]
  FVEG_01666: hypothetical protein [K11517; EC 1.1.3.15]
  FVEG_12531: hypothetical protein [K11517; EC 1.1.3.15]
  FVEG_03348: catalase [K03781; EC 1.11.1.6]
  FVEG_05529: catalase [K03781; EC 1.11.1.6]
  FVEG_05591: catalase-1 [K03781; EC 1.11.1.6]
  FVEG_05976: catalase [K03781; EC 1.11.1.6]
  FVEG_11955: catalase [K03781; EC 1.11.1.6]
  FVEG_12611: catalase [K03781; EC 1.11.1.6]
  FVEG_00808: peroxiredoxin (alkyl hydroperoxide reductase subunit C) [K11187; EC 1.11.1.24]
  FVEG_01940: copper/zinc superoxide dismutase [K04565; EC 1.15.1.1]
  FVEG_07510: superoxide dismutase [Mn], mitochondrial [K04564; EC 1.15.1.1]
  FVEG_08108: Fe-Mn family superoxide dismutase [K04564; EC 1.15.1.1]
  FVEG_11192: Fe-Mn family superoxide dismutase [K04564; EC 1.15.1.1]
  FVEG_12217: hypothetical protein [K08726; EC 3.3.2.10, 3.1.3.76]
  FVEG_05362: hypothetical protein [K13299; EC 2.5.1.18]
  FVEG_09642: xanthine dehydrogenase [K00106; EC 1.17.1.4, 1.17.3.2]
  FVEG_12680: hypothetical protein [K00106; EC 1.17.1.4, 1.17.3.2]

## Related pathways
  Fatty acid degradation; Purine metabolism; Glycerophospholipid metabolism; Ether lipid metabolism; Terpenoid backbone biosynthesis
